Cell cycle organisation > cytokinesis > cell-plate formation > cell plate maturation factor (AIR9)
Cardamine hirsuta, MapMan bin assignment (PLAZA 5.0)

Identifier: 13.4.2.5
Parent bin: Cell cycle organisation > cytokinesis > cell-plate formation

Genes assigned to this bin (1):
- CARHR128800
